Organism: Mycolicibacterium diernhoferi. Proteins placed by automatic annotation (unreviewed entries).

Member: diacylglycerol O-acyltransferase (EC 2.3.1.20). Genes: CRI78_13470 (A0A1Q4H3R3), CRI78_06190 (A0A1Q4H7R5), CRI78_16195 (A0A1Q4HA44), CRI78_10505 (A0A1Q4HEQ3), CRI78_26865 (A0A1Q4HHF7), CRI78_02225 (A0A1Q4HL08), CRI78_11110 (A0A1Q4HMR8)
  an acyl-CoA + a 1,2-diacyl-sn-glycerol = a triacyl-sn-glycerol + CoA [RHEA:10868]

Pathway: triacylglycerol biosynthesis (glycerolipid metabolism) in Mycolicibacterium diernhoferi.
